EMBL GEMs Brachybacterium massiliense mt5: Pyrimidine metabolism
Organism: Brachybacterium massiliense mt5
3 reactions and 2 genes.
The model file names no subsystems; reactions are grouped by the subsystem or pathway that their identifiers have in BiGG, VMH, KEGG or MetaCyc, so a group may be only a fragment of its pathway.

- CTP + H+ + H2O -> Ammonium + UTP in the cytosol. DCTP deaminase (EC 3.5.4.13), encoded by WP_087485590.1.
- Cytidine + ITP -> CMP + H+ + IDP in the cytosol. ITP:cytidine 5'-phosphotransferase (EC 2.7.1.48), encoded by WP_087484770.1.
- ITP + Uridine -> H+ + IDP + UMP in the cytosol. Uridine kinase (ITP:Uridine) (EC 2.7.1.48), encoded by WP_087484770.1.